Organism: Brumicola nitratireducens FR1064. Proteins placed by automatic annotation (unreviewed entries).

Sub-pathway: acetoacetate and fumarate from L-phenylalanine
Step 1 of 6: phenylalanine 4-monooxygenase (EC 1.14.16.1). Genes: phhA (GNIT_2313, G4QLS3)
  (6R)-L-erythro-5,6,7,8-tetrahydrobiopterin + L-phenylalanine + O2 = (4aS,6R)-4a-hydroxy-L-erythro-5,6,7,8-tetrahydrobiopterin + L-tyrosine [RHEA:20273]

Pathway: L-phenylalanine degradation (amino-acid degradation) in Brumicola nitratireducens FR1064.
